23S rRNA modification in Psychroserpens ponticola MSW6

Genome GCF_023556315.2 (Bacteroidota); 6 of 12 orthologous groups present.

- RlmF, 23S rRNA A1618 N6-methylase RlmF (COG3129; EC 2.1.1.181): MUN68_RS04940 (WP_249995555.1, 296 aa)
  adenosine(1618) in 23S rRNA + S-adenosyl-L-methionine = N(6)-methyladenosine(1618) in 23S rRNA + S-adenosyl-L-homocysteine + H(+)
- RlmH, 23S rRNA pseudoU1915 N3-methylase RlmH (COG1576; EC 2.1.1.177): MUN68_RS05660 (WP_249995693.1, 157 aa)
  pseudouridine(1915) in 23S rRNA + S-adenosyl-L-methionine = N(3)-methylpseudouridine(1915) in 23S rRNA + S-adenosyl-L-homocysteine + H(+)
- RlmK, 23S rRNA G2069 N7-methylase RlmK or C1962 C5-methylase RlmI (COG1092; EC 2.1.1.264): MUN68_RS10040 (WP_249996689.1, 409 aa)
  guanosine(2069) in 23S rRNA + S-adenosyl-L-methionine = N(2)-methylguanosine(2069) in 23S rRNA + S-adenosyl-L-homocysteine + H(+)
- RlmL, 23S rRNA G2445 N2-methylase RlmL (COG0116; EC 2.1.1.173): MUN68_RS05800 (WP_249995720.1, 385 aa)
  guanosine(2445) in 23S rRNA + S-adenosyl-L-methionine = N(2)-methylguanosine(2445) in 23S rRNA + S-adenosyl-L-homocysteine + H(+)
- RlmN, 23S rRNA A2503 and tRNA A37 adenine C2-methylase RlmN (COG0820; EC 2.1.1.192): MUN68_RS01445 (WP_249995090.1, 346 aa)
  (1) adenosine(2503) in 23S rRNA + 2 reduced [2Fe-2S]-[ferredoxin] + 2 S-adenosyl-L-methionine = 2-methyladenosine(2503) in 23S rRNA + 5'-deoxyadenosine + L-methionine + 2 oxidized [2Fe-2S]-[ferredoxin] + S-adenosyl-L-homocysteine. (2) adenosine(37) in tRNA + 2 reduced [2Fe-2S]-[ferredoxin] + 2 S-adenosyl-L-methionine = 2-methyladenosine(37) in tRNA + 5'-deoxyadenosine + L-methionine + 2 oxidized [2Fe-2S]-[ferredoxin] + S-adenosyl-L-homocysteine
- RluA, 23S rRNA- or tRNA-specific pseudouridine synthase RluA (COG0564; EC 5.4.99.28;EC 5.4.99.29): MUN68_RS10065 (WP_249996684.1, 234 aa), MUN68_RS12910 (WP_249995969.1, 344 aa)
  uridine(32) in tRNA = pseudouridine(32) in tRNA; uridine(746) in 23S rRNA = pseudouridine(746) in 23S rRNA
Not found in this genome: RlmE (COG0293), RlmJ (COG2961), RlmM (COG2933), RlhA (COG0826), MrnC (COG1939), YhaM (COG3481)
